Fatty acid beta-oxidation in Conexibacter woesei DSM 14684

Class: Lipid metabolism. Proteins placed by automatic annotation (unreviewed entries).

Member: 3-hydroxyacyl-CoA dehydrogenase (EC 1.1.1.35). Genes: Cwoe_1505 (D3EZV7)
  a (3S)-3-hydroxyacyl-CoA + NAD(+) = a 3-oxoacyl-CoA + NADH + H(+) [RHEA:22432]
